Organism: Digitaria exilis
Source: MapMan bin assignment (PLAZA 5.0)

Genes assigned to this bin (2):
- Dexi5A01G0029510
- Dexi5B01G0029710

MapMan bin: Lipid metabolism > glycerolipid biosynthesis > cardiolipin > cardiolipin synthase
Identifier: 5.2.8.1
Parent bin: Lipid metabolism > glycerolipid biosynthesis > cardiolipin
